Pathway: Nitrogen metabolism - Periweissella cryptocerci
KEGG pathway wei00910
Organism: Periweissella cryptocerci (Prokaryotes > Bacteria > Bacilli > Periweissella)
Genes are placed on KEGG's reference pathway by orthology. The organism may not use every step.
Only part of this genome's gene assignments is listed here.
Class: Metabolism > Energy metabolism

The biological process of the nitrogen cycle is a complex interplay among different microorganisms catalyzing different reactions, where nitrogen is found in various oxidation states ranging from +5 in nitrate to -3 in ammonia. The core nitrogen cycle involves four reduction pathways and two oxidation pathways. Nitrogen fixation is the process of reducing atmospheric molecular nitrogen to ammonia, a biologically useful reduced form incorporated into amino acids and other vital compounds. The ability of fixing atmospheric nitrogen by the nitrogenase enzyme complex is present in restricted prokaryotes (diazotrophs). The other reduction pathways are assimilatory nitrate reduction and dissimilatory nitrate reduction both for conversion to ammonia, and denitrification. Denitrification is a respiration in which nitrate or nitrite is reduced as a terminal electron acceptor under low oxygen or anoxic conditions, producing gaseous nitrogen compounds (N2, NO and N2O) to the atmosphere. The two oxidation pathways are nitrification and anaerobic ammonium oxidation (anammox). Nitrification is the oxidation of ammonia (NH3) with oxygen into nitrite followed by the oxidation of nitrite into nitrate. The first step is performed by ammonia-oxidizing microorganisms (e.g., Nitrosomonas and Nitrosococcus) and the second step by nitrite-oxidizing microorganisms (e.g., Nitrobacter). Anammox is a biochemical process of oxidizing ammonium (NH4+) into dinitrogen gas (N2) using nitrite as an electron acceptor. It occurs in the anammoxosome, a membrane bound compartment inside the cytoplasm, of anammox bacteria (e.g., Planctomycetes).

Reactions
- Carbamoyl phosphate => Carbamate. ATP + Carbamate <=> ADP + Carbamoyl phosphate (R01395, EC 2.7.2.2). Catalysed by carbamate kinase: arcC (EQG49_09170).
- Ammonia => L-Glutamine. ATP + L-Glutamate + Ammonia <=> ADP + Orthophosphate + L-Glutamine (R00253, EC 6.3.1.2). Catalysed by glutamine synthetase: glnA (EQG49_10855).
- CO2 => HCO3-. HCO3- + H+ <=> CO2 + H2O (R10092, EC 4.2.1.1). Catalysed by carbonic anhydrase: EQG49_01255.
